Siroheme biosynthesis in Marinobacter algicola DG893

Class: Porphyrin-containing compound metabolism. Proteins placed by automatic annotation (unreviewed entries).

Other members. Genes: MDG893_06630 (A6F3B2)
